One subsystem of ecHepG2 (ecModels, ecHepG2), a genome-scale metabolic model of Homo sapiens: 1279 reactions and 135 genes (part 4 of 6).

675. (No2)
   pmet_HMR_1088 [cytosol] + 9.4162e-06 prot_Q5VTY9 [extracellular] -> acetyl-CoA [cytosol] + leukotriene E4 [cytosol]
   Genes: HHAT

676. (No3)
   pmet_HMR_1088 [cytosol] + 0.00038389 prot_Q7L5N7 [extracellular] -> acetyl-CoA [cytosol] + leukotriene E4 [cytosol]
   Genes: LPCAT2

677. (No4)
   pmet_HMR_1088 [cytosol] + 9.4162e-06 prot_Q8WUY8 [extracellular] -> acetyl-CoA [cytosol] + leukotriene E4 [cytosol]
   Genes: NAT14

678. (No5)
   pmet_HMR_1088 [cytosol] + 6.4901e-05 prot_Q9Y371 [extracellular] -> acetyl-CoA [cytosol] + leukotriene E4 [cytosol]
   Genes: SH3GLB1

679. (No6)
   pmet_HMR_1088 [cytosol] + 9.4162e-06 prot_Q9ULC8 [extracellular] -> acetyl-CoA [cytosol] + leukotriene E4 [cytosol]
   Genes: ZDHHC8

680. (No7)
   pmet_HMR_1088 [cytosol] + 3.1095e-08 prot_Q9NST1 [extracellular] -> acetyl-CoA [cytosol] + leukotriene E4 [cytosol]
   Genes: PNPLA3

681. (No8)
   pmet_HMR_1088 [cytosol] + 9.2593e-05 prot_P41227 [extracellular] -> acetyl-CoA [cytosol] + leukotriene E4 [cytosol]
   Genes: NAA10

682. (No9)
   pmet_HMR_1088 [cytosol] + 9.4162e-06 prot_Q9H237 [extracellular] -> acetyl-CoA [cytosol] + leukotriene E4 [cytosol]
   Genes: PORCN

683. (No10)
   pmet_HMR_1088 [cytosol] + 9.4162e-06 prot_Q8NCC3 [extracellular] -> acetyl-CoA [cytosol] + leukotriene E4 [cytosol]
   Genes: PLA2G15

684. (No11)
   pmet_HMR_1088 [cytosol] + 9.4162e-06 prot_Q9UIJ5 [extracellular] -> acetyl-CoA [cytosol] + leukotriene E4 [cytosol]
   Genes: ZDHHC2

685. (No12)
   pmet_HMR_1088 [cytosol] + 9.4162e-06 prot_O15498 [extracellular] -> acetyl-CoA [cytosol] + leukotriene E4 [cytosol]
   Genes: YKT6

686. (No13)
   pmet_HMR_1088 [cytosol] + 9.4162e-06 prot_Q9BTE0 [extracellular] -> acetyl-CoA [cytosol] + leukotriene E4 [cytosol]
   Genes: NAT9

687. (No14)
   pmet_HMR_1088 [cytosol] + 9.4162e-06 prot_Q86UY6 [extracellular] -> acetyl-CoA [cytosol] + leukotriene E4 [cytosol]
   Genes: NAA40

688. (No15)
   pmet_HMR_1088 [cytosol] + 0.00038389 prot_Q6P1A2 [extracellular] -> acetyl-CoA [cytosol] + leukotriene E4 [cytosol]
   Genes: LPCAT3

689. (No16)
   pmet_HMR_1088 [cytosol] + 0.0015432 prot_Q9GZZ1 [extracellular] -> acetyl-CoA [cytosol] + leukotriene E4 [cytosol]
   Genes: NAA50

690. (No17)
   pmet_HMR_1088 [cytosol] + 6.4901e-05 prot_Q9H7X0 [extracellular] -> acetyl-CoA [cytosol] + leukotriene E4 [cytosol]
   Genes: NAA60

691. (No18)
   pmet_HMR_1088 [cytosol] + 9.4162e-06 prot_Q92604 [extracellular] -> acetyl-CoA [cytosol] + leukotriene E4 [cytosol]
   Genes: LPGAT1

692. (No19)
   pmet_HMR_1088 [cytosol] + 9.4162e-06 prot_Q96N66 [extracellular] -> acetyl-CoA [cytosol] + leukotriene E4 [cytosol]
   Genes: MBOAT7

693. (No20)
   pmet_HMR_1088 [cytosol] + 9.4162e-06 prot_Q9H0A0 [extracellular] -> acetyl-CoA [cytosol] + leukotriene E4 [cytosol]
   Genes: NAT10

694. (No21)
   pmet_HMR_1088 [cytosol] + 9.4162e-06 prot_Q9NPG8 [extracellular] -> acetyl-CoA [cytosol] + leukotriene E4 [cytosol]
   Genes: ZDHHC4

695. (No22)
   pmet_HMR_1088 [cytosol] + 9.4162e-06 prot_Q5FWF5 [extracellular] -> acetyl-CoA [cytosol] + leukotriene E4 [cytosol]
   Genes: ESCO1

696. (No23)
   pmet_HMR_1088 [cytosol] + 9.4162e-06 prot_Q9UHE5 [extracellular] -> acetyl-CoA [cytosol] + leukotriene E4 [cytosol]
   Genes: NAT8

697. (No24)
   9.4162e-06 prot_Q9Y234 [extracellular] + pmet_HMR_1088 [cytosol] -> acetyl-CoA [cytosol] + leukotriene E4 [cytosol]
   Genes: LIPT1

698. (No25)
   pmet_HMR_1088 [cytosol] + 0.00038389 prot_Q8NF37 [extracellular] -> acetyl-CoA [cytosol] + leukotriene E4 [cytosol]
   Genes: LPCAT1

699. (No26)
   pmet_HMR_1088 [cytosol] + 9.4162e-06 prot_Q9NXF8 [extracellular] -> acetyl-CoA [cytosol] + leukotriene E4 [cytosol]
   Genes: ZDHHC7

700. (No27)
   pmet_HMR_1088 [cytosol] + 9.4162e-06 prot_Q9C0B5 [extracellular] -> acetyl-CoA [cytosol] + leukotriene E4 [cytosol]
   Genes: ZDHHC5

701. (No28)
   pmet_HMR_1088 [cytosol] + 9.4162e-06 prot_Q96GR4 [extracellular] -> acetyl-CoA [cytosol] + leukotriene E4 [cytosol]
   Genes: ZDHHC12

702. (No29)
   pmet_HMR_1088 [cytosol] + 9.4162e-06 prot_Q9NYG2 [extracellular] -> acetyl-CoA [cytosol] + leukotriene E4 [cytosol]
   Genes: ZDHHC3

703. (No30)
   pmet_HMR_1088 [cytosol] + 9.4162e-06 prot_Q969W1 [extracellular] -> acetyl-CoA [cytosol] + leukotriene E4 [cytosol]
   Genes: ZDHHC16

704. (No31)
   pmet_HMR_1088 [cytosol] + 9.4162e-06 prot_Q56NI9 [extracellular] -> acetyl-CoA [cytosol] + leukotriene E4 [cytosol]
   Genes: ESCO2

705. (No32)
   pmet_HMR_1088 [cytosol] + 9.4162e-06 prot_Q6UWP7 [extracellular] -> acetyl-CoA [cytosol] + leukotriene E4 [cytosol]
   Genes: LCLAT1

706. (No33)
   pmet_HMR_1088 [cytosol] + 0.0015432 prot_P61599 [extracellular] -> acetyl-CoA [cytosol] + leukotriene E4 [cytosol]
   Genes: NAA20

707. (No34)
   pmet_HMR_1088 [cytosol] + 9.4162e-06 prot_Q6UX98 [extracellular] -> acetyl-CoA [cytosol] + leukotriene E4 [cytosol]
   Genes: ZDHHC24

708. (No35)
   pmet_HMR_1088 [cytosol] + 9.4162e-06 prot_Q8IZN3 [extracellular] -> acetyl-CoA [cytosol] + leukotriene E4 [cytosol]
   Genes: ZDHHC14

709. (No36)
   pmet_HMR_1088 [cytosol] + 9.4162e-06 prot_Q8IVQ6 [extracellular] -> acetyl-CoA [cytosol] + leukotriene E4 [cytosol]
   Genes: ZDHHC21

710. (No37)
   pmet_HMR_1088 [cytosol] + 0.00038389 prot_Q643R3 [extracellular] -> acetyl-CoA [cytosol] + leukotriene E4 [cytosol]
   Genes: LPCAT4

711. (No38)
   pmet_HMR_1088 [cytosol] + 9.4162e-06 prot_Q8IUH4 [extracellular] -> acetyl-CoA [cytosol] + leukotriene E4 [cytosol]
   Genes: ZDHHC13

712. (No39)
   pmet_HMR_1088 [cytosol] + 9.4162e-06 prot_Q96T53 [extracellular] -> acetyl-CoA [cytosol] + leukotriene E4 [cytosol]
   Genes: MBOAT4

713. (No40)
   pmet_HMR_1088 [cytosol] + 9.4162e-06 prot_Q5W0Z9 [extracellular] -> acetyl-CoA [cytosol] + leukotriene E4 [cytosol]
   Genes: ZDHHC20

714. (No41)
   pmet_HMR_1088 [cytosol] + 9.4162e-06 prot_Q8IYP9 [extracellular] -> acetyl-CoA [cytosol] + leukotriene E4 [cytosol]
   Genes: ZDHHC23

715. (No42)
   pmet_HMR_1088 [cytosol] + 9.4162e-06 prot_Q8IUH5 [extracellular] -> acetyl-CoA [cytosol] + leukotriene E4 [cytosol]
   Genes: ZDHHC17

716. (No43)
   pmet_HMR_1088 [cytosol] + 9.4162e-06 prot_Q9Y397 [extracellular] -> acetyl-CoA [cytosol] + leukotriene E4 [cytosol]
   Genes: ZDHHC9

717. (No44)
   pmet_HMR_1088 [cytosol] + 9.4162e-06 prot_Q9H8X9 [extracellular] -> acetyl-CoA [cytosol] + leukotriene E4 [cytosol]
   Genes: ZDHHC11

718. (No45)
   pmet_HMR_1088 [cytosol] + 9.4162e-06 prot_Q9NUE0 [extracellular] -> acetyl-CoA [cytosol] + leukotriene E4 [cytosol]
   Genes: ZDHHC18

719. (No46)
   pmet_HMR_1088 [cytosol] + 9.4162e-06 prot_Q93015 [extracellular] -> acetyl-CoA [cytosol] + leukotriene E4 [cytosol]
   Genes: NAA80

720. (arm)
   CoA + N-acetyl-LTE4 -> pmet_HMR_1091  (nucleus)
   Genes: ZDHHC6 or HHAT or LPCAT2 or NAT14 or SH3GLB1 or ZDHHC8 or PNPLA3 or NAA10 or PORCN or PLA2G15 or ZDHHC2 or YKT6 or NAT9 or NAA40 or LPCAT3 or NAA50 or NAA60 or LPGAT1 or MBOAT7 or NAT10 or ZDHHC4 or ESCO1 or NAT8 or LIPT1 or LPCAT1 or ZDHHC7 or ZDHHC5 or ZDHHC12 or ZDHHC3 or ZDHHC16 or ESCO2 or LCLAT1 or NAA20 or ZDHHC24 or ZDHHC14 or ZDHHC21 or LPCAT4 or ZDHHC13 or MBOAT4 or ZDHHC20 or ZDHHC23 or ZDHHC17 or ZDHHC9 or ZDHHC11 or ZDHHC18 or NAA80

721. (No1)
   9.4162e-06 prot_Q9H6R6 [extracellular] + pmet_HMR_1091 [nucleus] -> acetyl-CoA [nucleus] + leukotriene E4 [nucleus]
   Genes: ZDHHC6

722. (reversible) (arm)
   acetyl-CoA + leukotriene E4 -> pmet_HMR_1091_REV  (nucleus)
   Genes: ZDHHC6 or HHAT or LPCAT2 or NAT14 or SH3GLB1 or ZDHHC8 or PNPLA3 or NAA10 or PORCN or PLA2G15 or ZDHHC2 or YKT6 or NAT9 or NAA40 or LPCAT3 or NAA50 or NAA60 or LPGAT1 or MBOAT7 or NAT10 or ZDHHC4 or ESCO1 or NAT8 or LIPT1 or LPCAT1 or ZDHHC7 or ZDHHC5 or ZDHHC12 or ZDHHC3 or ZDHHC16 or ESCO2 or LCLAT1 or NAA20 or ZDHHC24 or ZDHHC14 or ZDHHC21 or LPCAT4 or ZDHHC13 or MBOAT4 or ZDHHC20 or ZDHHC23 or ZDHHC17 or ZDHHC9 or ZDHHC11 or ZDHHC18 or NAA80

723. (reversible) (No1)
   7.215e-06 prot_Q9H6R6 [extracellular] + pmet_HMR_1091_REV [nucleus] -> CoA [nucleus] + N-acetyl-LTE4 [nucleus]
   Genes: ZDHHC6

724. (reversible) (No2)
   7.215e-06 prot_Q5VTY9 [extracellular] + pmet_HMR_1091_REV [nucleus] -> CoA [nucleus] + N-acetyl-LTE4 [nucleus]
   Genes: HHAT

725. (reversible) (No3)
   0.00038389 prot_Q7L5N7 [extracellular] + pmet_HMR_1091_REV [nucleus] -> CoA [nucleus] + N-acetyl-LTE4 [nucleus]
   Genes: LPCAT2

726. (reversible) (No4)
   7.215e-06 prot_Q8WUY8 [extracellular] + pmet_HMR_1091_REV [nucleus] -> CoA [nucleus] + N-acetyl-LTE4 [nucleus]
   Genes: NAT14

727. (reversible) (No5)
   7.215e-06 prot_Q9Y371 [extracellular] + pmet_HMR_1091_REV [nucleus] -> CoA [nucleus] + N-acetyl-LTE4 [nucleus]
   Genes: SH3GLB1

728. (reversible) (No6)
   7.215e-06 prot_Q9ULC8 [extracellular] + pmet_HMR_1091_REV [nucleus] -> CoA [nucleus] + N-acetyl-LTE4 [nucleus]
   Genes: ZDHHC8

729. (reversible) (No7)
   3.1095e-08 prot_Q9NST1 [extracellular] + pmet_HMR_1091_REV [nucleus] -> CoA [nucleus] + N-acetyl-LTE4 [nucleus]
   Genes: PNPLA3

730. (reversible) (No8)
   9.2593e-05 prot_P41227 [extracellular] + pmet_HMR_1091_REV [nucleus] -> CoA [nucleus] + N-acetyl-LTE4 [nucleus]
   Genes: NAA10

731. (reversible) (No9)
   7.215e-06 prot_Q9H237 [extracellular] + pmet_HMR_1091_REV [nucleus] -> CoA [nucleus] + N-acetyl-LTE4 [nucleus]
   Genes: PORCN

732. (reversible) (No10)
   7.215e-06 prot_Q8NCC3 [extracellular] + pmet_HMR_1091_REV [nucleus] -> CoA [nucleus] + N-acetyl-LTE4 [nucleus]
   Genes: PLA2G15

733. (reversible) (No11)
   7.215e-06 prot_Q9UIJ5 [extracellular] + pmet_HMR_1091_REV [nucleus] -> CoA [nucleus] + N-acetyl-LTE4 [nucleus]
   Genes: ZDHHC2

734. (reversible) (No12)
   7.215e-06 prot_O15498 [extracellular] + pmet_HMR_1091_REV [nucleus] -> CoA [nucleus] + N-acetyl-LTE4 [nucleus]
   Genes: YKT6

735. (reversible) (No13)
   7.215e-06 prot_Q9BTE0 [extracellular] + pmet_HMR_1091_REV [nucleus] -> CoA [nucleus] + N-acetyl-LTE4 [nucleus]
   Genes: NAT9

736. (reversible) (No14)
   7.215e-06 prot_Q86UY6 [extracellular] + pmet_HMR_1091_REV [nucleus] -> CoA [nucleus] + N-acetyl-LTE4 [nucleus]
   Genes: NAA40

737. (reversible) (No15)
   0.00038389 prot_Q6P1A2 [extracellular] + pmet_HMR_1091_REV [nucleus] -> CoA [nucleus] + N-acetyl-LTE4 [nucleus]
   Genes: LPCAT3

738. (reversible) (No16)
   0.0015432 prot_Q9GZZ1 [extracellular] + pmet_HMR_1091_REV [nucleus] -> CoA [nucleus] + N-acetyl-LTE4 [nucleus]
   Genes: NAA50

739. (reversible) (No17)
   7.215e-06 prot_Q9H7X0 [extracellular] + pmet_HMR_1091_REV [nucleus] -> CoA [nucleus] + N-acetyl-LTE4 [nucleus]
   Genes: NAA60

740. (reversible) (No18)
   7.215e-06 prot_Q92604 [extracellular] + pmet_HMR_1091_REV [nucleus] -> CoA [nucleus] + N-acetyl-LTE4 [nucleus]
   Genes: LPGAT1

741. (reversible) (No19)
   7.215e-06 prot_Q96N66 [extracellular] + pmet_HMR_1091_REV [nucleus] -> CoA [nucleus] + N-acetyl-LTE4 [nucleus]
   Genes: MBOAT7

742. (reversible) (No20)
   7.215e-06 prot_Q9H0A0 [extracellular] + pmet_HMR_1091_REV [nucleus] -> CoA [nucleus] + N-acetyl-LTE4 [nucleus]
   Genes: NAT10

743. (reversible) (No21)
   7.215e-06 prot_Q9NPG8 [extracellular] + pmet_HMR_1091_REV [nucleus] -> CoA [nucleus] + N-acetyl-LTE4 [nucleus]
   Genes: ZDHHC4

744. (reversible) (No22)
   7.215e-06 prot_Q5FWF5 [extracellular] + pmet_HMR_1091_REV [nucleus] -> CoA [nucleus] + N-acetyl-LTE4 [nucleus]
   Genes: ESCO1

745. (reversible) (No23)
   7.215e-06 prot_Q9UHE5 [extracellular] + pmet_HMR_1091_REV [nucleus] -> CoA [nucleus] + N-acetyl-LTE4 [nucleus]
   Genes: NAT8

746. (reversible) (No24)
   7.215e-06 prot_Q9Y234 [extracellular] + pmet_HMR_1091_REV [nucleus] -> CoA [nucleus] + N-acetyl-LTE4 [nucleus]
   Genes: LIPT1

747. (reversible) (No25)
   0.00038389 prot_Q8NF37 [extracellular] + pmet_HMR_1091_REV [nucleus] -> CoA [nucleus] + N-acetyl-LTE4 [nucleus]
   Genes: LPCAT1

748. (reversible) (No26)
   7.215e-06 prot_Q9NXF8 [extracellular] + pmet_HMR_1091_REV [nucleus] -> CoA [nucleus] + N-acetyl-LTE4 [nucleus]
   Genes: ZDHHC7

749. (reversible) (No27)
   7.215e-06 prot_Q9C0B5 [extracellular] + pmet_HMR_1091_REV [nucleus] -> CoA [nucleus] + N-acetyl-LTE4 [nucleus]
   Genes: ZDHHC5

750. (reversible) (No28)
   7.215e-06 prot_Q96GR4 [extracellular] + pmet_HMR_1091_REV [nucleus] -> CoA [nucleus] + N-acetyl-LTE4 [nucleus]
   Genes: ZDHHC12

751. (reversible) (No29)
   7.215e-06 prot_Q9NYG2 [extracellular] + pmet_HMR_1091_REV [nucleus] -> CoA [nucleus] + N-acetyl-LTE4 [nucleus]
   Genes: ZDHHC3

752. (reversible) (No30)
   7.215e-06 prot_Q969W1 [extracellular] + pmet_HMR_1091_REV [nucleus] -> CoA [nucleus] + N-acetyl-LTE4 [nucleus]
   Genes: ZDHHC16

753. (reversible) (No31)
   7.215e-06 prot_Q56NI9 [extracellular] + pmet_HMR_1091_REV [nucleus] -> CoA [nucleus] + N-acetyl-LTE4 [nucleus]
   Genes: ESCO2

754. (reversible) (No32)
   7.215e-06 prot_Q6UWP7 [extracellular] + pmet_HMR_1091_REV [nucleus] -> CoA [nucleus] + N-acetyl-LTE4 [nucleus]
   Genes: LCLAT1

755. (reversible) (No33)
   0.0015432 prot_P61599 [extracellular] + pmet_HMR_1091_REV [nucleus] -> CoA [nucleus] + N-acetyl-LTE4 [nucleus]
   Genes: NAA20

756. (reversible) (No34)
   7.215e-06 prot_Q6UX98 [extracellular] + pmet_HMR_1091_REV [nucleus] -> CoA [nucleus] + N-acetyl-LTE4 [nucleus]
   Genes: ZDHHC24

757. (reversible) (No35)
   7.215e-06 prot_Q8IZN3 [extracellular] + pmet_HMR_1091_REV [nucleus] -> CoA [nucleus] + N-acetyl-LTE4 [nucleus]
   Genes: ZDHHC14

758. (reversible) (No36)
   7.215e-06 prot_Q8IVQ6 [extracellular] + pmet_HMR_1091_REV [nucleus] -> CoA [nucleus] + N-acetyl-LTE4 [nucleus]
   Genes: ZDHHC21

759. (reversible) (No37)
   0.00038389 prot_Q643R3 [extracellular] + pmet_HMR_1091_REV [nucleus] -> CoA [nucleus] + N-acetyl-LTE4 [nucleus]
   Genes: LPCAT4

760. (reversible) (No38)
   7.215e-06 prot_Q8IUH4 [extracellular] + pmet_HMR_1091_REV [nucleus] -> CoA [nucleus] + N-acetyl-LTE4 [nucleus]
   Genes: ZDHHC13

761. (reversible) (No39)
   7.215e-06 prot_Q96T53 [extracellular] + pmet_HMR_1091_REV [nucleus] -> CoA [nucleus] + N-acetyl-LTE4 [nucleus]
   Genes: MBOAT4

762. (reversible) (No40)
   7.215e-06 prot_Q5W0Z9 [extracellular] + pmet_HMR_1091_REV [nucleus] -> CoA [nucleus] + N-acetyl-LTE4 [nucleus]
   Genes: ZDHHC20

763. (reversible) (No41)
   7.215e-06 prot_Q8IYP9 [extracellular] + pmet_HMR_1091_REV [nucleus] -> CoA [nucleus] + N-acetyl-LTE4 [nucleus]
   Genes: ZDHHC23

764. (reversible) (No42)
   7.215e-06 prot_Q8IUH5 [extracellular] + pmet_HMR_1091_REV [nucleus] -> CoA [nucleus] + N-acetyl-LTE4 [nucleus]
   Genes: ZDHHC17

765. (reversible) (No43)
   7.215e-06 prot_Q9Y397 [extracellular] + pmet_HMR_1091_REV [nucleus] -> CoA [nucleus] + N-acetyl-LTE4 [nucleus]
   Genes: ZDHHC9

766. (reversible) (No44)
   7.215e-06 prot_Q9H8X9 [extracellular] + pmet_HMR_1091_REV [nucleus] -> CoA [nucleus] + N-acetyl-LTE4 [nucleus]
   Genes: ZDHHC11

767. (reversible) (No45)
   7.215e-06 prot_Q9NUE0 [extracellular] + pmet_HMR_1091_REV [nucleus] -> CoA [nucleus] + N-acetyl-LTE4 [nucleus]
   Genes: ZDHHC18

768. (reversible) (No46)
   7.215e-06 prot_Q93015 [extracellular] + pmet_HMR_1091_REV [nucleus] -> CoA [nucleus] + N-acetyl-LTE4 [nucleus]
   Genes: NAA80

769. (No2)
   9.4162e-06 prot_Q5VTY9 [extracellular] + pmet_HMR_1091 [nucleus] -> acetyl-CoA [nucleus] + leukotriene E4 [nucleus]
   Genes: HHAT

770. (No3)
   0.00038389 prot_Q7L5N7 [extracellular] + pmet_HMR_1091 [nucleus] -> acetyl-CoA [nucleus] + leukotriene E4 [nucleus]
   Genes: LPCAT2

771. (No4)
   9.4162e-06 prot_Q8WUY8 [extracellular] + pmet_HMR_1091 [nucleus] -> acetyl-CoA [nucleus] + leukotriene E4 [nucleus]
   Genes: NAT14

772. (No5)
   6.4901e-05 prot_Q9Y371 [extracellular] + pmet_HMR_1091 [nucleus] -> acetyl-CoA [nucleus] + leukotriene E4 [nucleus]
   Genes: SH3GLB1

773. (No6)
   9.4162e-06 prot_Q9ULC8 [extracellular] + pmet_HMR_1091 [nucleus] -> acetyl-CoA [nucleus] + leukotriene E4 [nucleus]
   Genes: ZDHHC8

774. (No7)
   3.1095e-08 prot_Q9NST1 [extracellular] + pmet_HMR_1091 [nucleus] -> acetyl-CoA [nucleus] + leukotriene E4 [nucleus]
   Genes: PNPLA3

775. (No8)
   9.2593e-05 prot_P41227 [extracellular] + pmet_HMR_1091 [nucleus] -> acetyl-CoA [nucleus] + leukotriene E4 [nucleus]
   Genes: NAA10

776. (No9)
   9.4162e-06 prot_Q9H237 [extracellular] + pmet_HMR_1091 [nucleus] -> acetyl-CoA [nucleus] + leukotriene E4 [nucleus]
   Genes: PORCN

777. (No10)
   9.4162e-06 prot_Q8NCC3 [extracellular] + pmet_HMR_1091 [nucleus] -> acetyl-CoA [nucleus] + leukotriene E4 [nucleus]
   Genes: PLA2G15

778. (No11)
   9.4162e-06 prot_Q9UIJ5 [extracellular] + pmet_HMR_1091 [nucleus] -> acetyl-CoA [nucleus] + leukotriene E4 [nucleus]
   Genes: ZDHHC2

779. (No12)
   9.4162e-06 prot_O15498 [extracellular] + pmet_HMR_1091 [nucleus] -> acetyl-CoA [nucleus] + leukotriene E4 [nucleus]
   Genes: YKT6

780. (No13)
   9.4162e-06 prot_Q9BTE0 [extracellular] + pmet_HMR_1091 [nucleus] -> acetyl-CoA [nucleus] + leukotriene E4 [nucleus]
   Genes: NAT9

781. (No14)
   9.4162e-06 prot_Q86UY6 [extracellular] + pmet_HMR_1091 [nucleus] -> acetyl-CoA [nucleus] + leukotriene E4 [nucleus]
   Genes: NAA40

782. (No15)
   0.00038389 prot_Q6P1A2 [extracellular] + pmet_HMR_1091 [nucleus] -> acetyl-CoA [nucleus] + leukotriene E4 [nucleus]
   Genes: LPCAT3

783. (No16)
   0.0015432 prot_Q9GZZ1 [extracellular] + pmet_HMR_1091 [nucleus] -> acetyl-CoA [nucleus] + leukotriene E4 [nucleus]
   Genes: NAA50

784. (No17)
   6.4901e-05 prot_Q9H7X0 [extracellular] + pmet_HMR_1091 [nucleus] -> acetyl-CoA [nucleus] + leukotriene E4 [nucleus]
   Genes: NAA60

785. (No18)
   9.4162e-06 prot_Q92604 [extracellular] + pmet_HMR_1091 [nucleus] -> acetyl-CoA [nucleus] + leukotriene E4 [nucleus]
   Genes: LPGAT1

786. (No19)
   9.4162e-06 prot_Q96N66 [extracellular] + pmet_HMR_1091 [nucleus] -> acetyl-CoA [nucleus] + leukotriene E4 [nucleus]
   Genes: MBOAT7

787. (No20)
   9.4162e-06 prot_Q9H0A0 [extracellular] + pmet_HMR_1091 [nucleus] -> acetyl-CoA [nucleus] + leukotriene E4 [nucleus]
   Genes: NAT10

788. (No21)
   9.4162e-06 prot_Q9NPG8 [extracellular] + pmet_HMR_1091 [nucleus] -> acetyl-CoA [nucleus] + leukotriene E4 [nucleus]
   Genes: ZDHHC4

789. (No22)
   9.4162e-06 prot_Q5FWF5 [extracellular] + pmet_HMR_1091 [nucleus] -> acetyl-CoA [nucleus] + leukotriene E4 [nucleus]
   Genes: ESCO1

790. (No23)
   9.4162e-06 prot_Q9UHE5 [extracellular] + pmet_HMR_1091 [nucleus] -> acetyl-CoA [nucleus] + leukotriene E4 [nucleus]
   Genes: NAT8

791. (No24)
   9.4162e-06 prot_Q9Y234 [extracellular] + pmet_HMR_1091 [nucleus] -> acetyl-CoA [nucleus] + leukotriene E4 [nucleus]
   Genes: LIPT1

792. (No25)
   0.00038389 prot_Q8NF37 [extracellular] + pmet_HMR_1091 [nucleus] -> acetyl-CoA [nucleus] + leukotriene E4 [nucleus]
   Genes: LPCAT1

793. (No26)
   9.4162e-06 prot_Q9NXF8 [extracellular] + pmet_HMR_1091 [nucleus] -> acetyl-CoA [nucleus] + leukotriene E4 [nucleus]
   Genes: ZDHHC7

794. (No27)
   9.4162e-06 prot_Q9C0B5 [extracellular] + pmet_HMR_1091 [nucleus] -> acetyl-CoA [nucleus] + leukotriene E4 [nucleus]
   Genes: ZDHHC5

795. (No28)
   9.4162e-06 prot_Q96GR4 [extracellular] + pmet_HMR_1091 [nucleus] -> acetyl-CoA [nucleus] + leukotriene E4 [nucleus]
   Genes: ZDHHC12

796. (No29)
   9.4162e-06 prot_Q9NYG2 [extracellular] + pmet_HMR_1091 [nucleus] -> acetyl-CoA [nucleus] + leukotriene E4 [nucleus]
   Genes: ZDHHC3

797. (No30)
   9.4162e-06 prot_Q969W1 [extracellular] + pmet_HMR_1091 [nucleus] -> acetyl-CoA [nucleus] + leukotriene E4 [nucleus]
   Genes: ZDHHC16

798. (No31)
   9.4162e-06 prot_Q56NI9 [extracellular] + pmet_HMR_1091 [nucleus] -> acetyl-CoA [nucleus] + leukotriene E4 [nucleus]
   Genes: ESCO2

799. (No32)
   9.4162e-06 prot_Q6UWP7 [extracellular] + pmet_HMR_1091 [nucleus] -> acetyl-CoA [nucleus] + leukotriene E4 [nucleus]
   Genes: LCLAT1

800. (No33)
   0.0015432 prot_P61599 [extracellular] + pmet_HMR_1091 [nucleus] -> acetyl-CoA [nucleus] + leukotriene E4 [nucleus]
   Genes: NAA20

801. (No34)
   9.4162e-06 prot_Q6UX98 [extracellular] + pmet_HMR_1091 [nucleus] -> acetyl-CoA [nucleus] + leukotriene E4 [nucleus]
   Genes: ZDHHC24

802. (No35)
   9.4162e-06 prot_Q8IZN3 [extracellular] + pmet_HMR_1091 [nucleus] -> acetyl-CoA [nucleus] + leukotriene E4 [nucleus]
   Genes: ZDHHC14

803. (No36)
   9.4162e-06 prot_Q8IVQ6 [extracellular] + pmet_HMR_1091 [nucleus] -> acetyl-CoA [nucleus] + leukotriene E4 [nucleus]
   Genes: ZDHHC21

804. (No37)
   0.00038389 prot_Q643R3 [extracellular] + pmet_HMR_1091 [nucleus] -> acetyl-CoA [nucleus] + leukotriene E4 [nucleus]
   Genes: LPCAT4

805. (No38)
   9.4162e-06 prot_Q8IUH4 [extracellular] + pmet_HMR_1091 [nucleus] -> acetyl-CoA [nucleus] + leukotriene E4 [nucleus]
   Genes: ZDHHC13

806. (No39)
   9.4162e-06 prot_Q96T53 [extracellular] + pmet_HMR_1091 [nucleus] -> acetyl-CoA [nucleus] + leukotriene E4 [nucleus]
   Genes: MBOAT4

807. (No40)
   9.4162e-06 prot_Q5W0Z9 [extracellular] + pmet_HMR_1091 [nucleus] -> acetyl-CoA [nucleus] + leukotriene E4 [nucleus]
   Genes: ZDHHC20

808. (No41)
   9.4162e-06 prot_Q8IYP9 [extracellular] + pmet_HMR_1091 [nucleus] -> acetyl-CoA [nucleus] + leukotriene E4 [nucleus]
   Genes: ZDHHC23

809. (No42)
   9.4162e-06 prot_Q8IUH5 [extracellular] + pmet_HMR_1091 [nucleus] -> acetyl-CoA [nucleus] + leukotriene E4 [nucleus]
   Genes: ZDHHC17

810. (No43)
   9.4162e-06 prot_Q9Y397 [extracellular] + pmet_HMR_1091 [nucleus] -> acetyl-CoA [nucleus] + leukotriene E4 [nucleus]
   Genes: ZDHHC9

811. (No44)
   9.4162e-06 prot_Q9H8X9 [extracellular] + pmet_HMR_1091 [nucleus] -> acetyl-CoA [nucleus] + leukotriene E4 [nucleus]
   Genes: ZDHHC11

812. (No45)
   9.4162e-06 prot_Q9NUE0 [extracellular] + pmet_HMR_1091 [nucleus] -> acetyl-CoA [nucleus] + leukotriene E4 [nucleus]
   Genes: ZDHHC18

813. (No46)
   9.4162e-06 prot_Q93015 [extracellular] + pmet_HMR_1091 [nucleus] -> acetyl-CoA [nucleus] + leukotriene E4 [nucleus]
   Genes: NAA80

814. (arm)
   13,14-dihydro-15-oxo-lipoxin A4 + NADP+ -> pmet_HMR_1098  (cytosol)
   Genes: HSD3B7 or DHRS2 or RDH10 or CBR4 or CTBP1 or RDH13 or BDH2 or HSD11B1L or HSD11B2 or WWOX or AKR1C1 or ADH5 or AKR1B10 or HSD17B11 or AKR1C4 or HSD17B8 or AKR1B15 or RDH14

815. (No1)
   0.0015753 prot_Q9H2F3 [extracellular] + pmet_HMR_1098 [cytosol] -> 15-oxo-lipoxin A4 [cytosol] + H+ [cytosol] + NADPH [cytosol]
   Genes: HSD3B7

816. (reversible) (arm)
   15-oxo-lipoxin A4 + H+ + NADPH -> pmet_HMR_1098_REV  (cytosol)
   Genes: HSD3B7 or DHRS2 or RDH10 or CBR4 or CTBP1 or RDH13 or BDH2 or HSD11B1L or HSD11B2 or WWOX or AKR1C1 or ADH5 or AKR1B10 or HSD17B11 or AKR1C4 or HSD17B8 or AKR1B15 or RDH14

817. (reversible) (No1)
   0.0015753 prot_Q9H2F3 [extracellular] + pmet_HMR_1098_REV [cytosol] -> 13,14-dihydro-15-oxo-lipoxin A4 [cytosol] + NADP+ [cytosol]
   Genes: HSD3B7

818. (reversible) (No2)
   1.5518e-06 prot_Q13268 [extracellular] + pmet_HMR_1098_REV [cytosol] -> 13,14-dihydro-15-oxo-lipoxin A4 [cytosol] + NADP+ [cytosol]
   Genes: DHRS2

819. (reversible) (No3)
   0.50505 prot_Q8IZV5 [extracellular] + pmet_HMR_1098_REV [cytosol] -> 13,14-dihydro-15-oxo-lipoxin A4 [cytosol] + NADP+ [cytosol]
   Genes: RDH10

820. (reversible) (No4)
   1.5518e-06 prot_Q8N4T8 [extracellular] + pmet_HMR_1098_REV [cytosol] -> 13,14-dihydro-15-oxo-lipoxin A4 [cytosol] + NADP+ [cytosol]
   Genes: CBR4

821. (reversible) (No5)
   1.5518e-06 prot_Q13363 [extracellular] + pmet_HMR_1098_REV [cytosol] -> 13,14-dihydro-15-oxo-lipoxin A4 [cytosol] + NADP+ [cytosol]
   Genes: CTBP1

822. (reversible) (No6)
   1.5518e-06 prot_Q8NBN7 [extracellular] + pmet_HMR_1098_REV [cytosol] -> 13,14-dihydro-15-oxo-lipoxin A4 [cytosol] + NADP+ [cytosol]
   Genes: RDH13

823. (reversible) (No7)
   0.00054825 prot_Q9BUT1 [extracellular] + pmet_HMR_1098_REV [cytosol] -> 13,14-dihydro-15-oxo-lipoxin A4 [cytosol] + NADP+ [cytosol]
   Genes: BDH2

824. (reversible) (No8)
   1.5518e-06 prot_Q7Z5J1 [extracellular] + pmet_HMR_1098_REV [cytosol] -> 13,14-dihydro-15-oxo-lipoxin A4 [cytosol] + NADP+ [cytosol]
   Genes: HSD11B1L

825. (reversible) (No9)
   1.5518e-06 prot_P80365 [extracellular] + pmet_HMR_1098_REV [cytosol] -> 13,14-dihydro-15-oxo-lipoxin A4 [cytosol] + NADP+ [cytosol]
   Genes: HSD11B2

826. (reversible) (No10)
   1.5518e-06 prot_Q9NZC7 [extracellular] + pmet_HMR_1098_REV [cytosol] -> 13,14-dihydro-15-oxo-lipoxin A4 [cytosol] + NADP+ [cytosol]
   Genes: WWOX

827. (reversible) (No11)
   0.00019425 prot_Q04828 [extracellular] + pmet_HMR_1098_REV [cytosol] -> 13,14-dihydro-15-oxo-lipoxin A4 [cytosol] + NADP+ [cytosol]
   Genes: AKR1C1

828. (reversible) (No12)
   5.7774e-08 prot_P11766 [extracellular] + pmet_HMR_1098_REV [cytosol] -> 13,14-dihydro-15-oxo-lipoxin A4 [cytosol] + NADP+ [cytosol]
   Genes: ADH5

829. (reversible) (No13)
   1.5518e-06 prot_O60218 [extracellular] + pmet_HMR_1098_REV [cytosol] -> 13,14-dihydro-15-oxo-lipoxin A4 [cytosol] + NADP+ [cytosol]
   Genes: AKR1B10

830. (reversible) (No14)
   4.7893e-05 prot_Q8NBQ5 [extracellular] + pmet_HMR_1098_REV [cytosol] -> 13,14-dihydro-15-oxo-lipoxin A4 [cytosol] + NADP+ [cytosol]
   Genes: HSD17B11

831. (reversible) (No15)
   0.0036075 prot_P17516 [extracellular] + pmet_HMR_1098_REV [cytosol] -> 13,14-dihydro-15-oxo-lipoxin A4 [cytosol] + NADP+ [cytosol]
   Genes: AKR1C4

832. (reversible) (No16)
   4.7893e-05 prot_Q92506 [extracellular] + pmet_HMR_1098_REV [cytosol] -> 13,14-dihydro-15-oxo-lipoxin A4 [cytosol] + NADP+ [cytosol]
   Genes: HSD17B8

833. (reversible) (No17)
   4.7893e-05 prot_C9JRZ8 [extracellular] + pmet_HMR_1098_REV [cytosol] -> 13,14-dihydro-15-oxo-lipoxin A4 [cytosol] + NADP+ [cytosol]
   Genes: AKR1B15

834. (reversible) (No18)
   1.5518e-06 prot_Q9HBH5 [extracellular] + pmet_HMR_1098_REV [cytosol] -> 13,14-dihydro-15-oxo-lipoxin A4 [cytosol] + NADP+ [cytosol]
   Genes: RDH14

835. (No2)
   1.1067e-06 prot_Q13268 [extracellular] + pmet_HMR_1098 [cytosol] -> 15-oxo-lipoxin A4 [cytosol] + H+ [cytosol] + NADPH [cytosol]
   Genes: DHRS2

836. (No3)
   0.15432 prot_Q8IZV5 [extracellular] + pmet_HMR_1098 [cytosol] -> 15-oxo-lipoxin A4 [cytosol] + H+ [cytosol] + NADPH [cytosol]
   Genes: RDH10

837. (No4)
   1.1067e-06 prot_Q8N4T8 [extracellular] + pmet_HMR_1098 [cytosol] -> 15-oxo-lipoxin A4 [cytosol] + H+ [cytosol] + NADPH [cytosol]
   Genes: CBR4

838. (No5)
   1.1067e-06 prot_Q13363 [extracellular] + pmet_HMR_1098 [cytosol] -> 15-oxo-lipoxin A4 [cytosol] + H+ [cytosol] + NADPH [cytosol]
   Genes: CTBP1

839. (No6)
   1.1067e-06 prot_Q8NBN7 [extracellular] + pmet_HMR_1098 [cytosol] -> 15-oxo-lipoxin A4 [cytosol] + H+ [cytosol] + NADPH [cytosol]
   Genes: RDH13

840. (No7)
   0.00054825 prot_Q9BUT1 [extracellular] + pmet_HMR_1098 [cytosol] -> 15-oxo-lipoxin A4 [cytosol] + H+ [cytosol] + NADPH [cytosol]
   Genes: BDH2

841. (No8)
   1.1067e-06 prot_Q7Z5J1 [extracellular] + pmet_HMR_1098 [cytosol] -> 15-oxo-lipoxin A4 [cytosol] + H+ [cytosol] + NADPH [cytosol]
   Genes: HSD11B1L

842. (No9)
   1.1067e-06 prot_P80365 [extracellular] + pmet_HMR_1098 [cytosol] -> 15-oxo-lipoxin A4 [cytosol] + H+ [cytosol] + NADPH [cytosol]
   Genes: HSD11B2

843. (No10)
   1.1067e-06 prot_Q9NZC7 [extracellular] + pmet_HMR_1098 [cytosol] -> 15-oxo-lipoxin A4 [cytosol] + H+ [cytosol] + NADPH [cytosol]
   Genes: WWOX

844. (No11)
   0.00018275 prot_Q04828 [extracellular] + pmet_HMR_1098 [cytosol] -> 15-oxo-lipoxin A4 [cytosol] + H+ [cytosol] + NADPH [cytosol]
   Genes: AKR1C1

845. (No12)
   9.812e-07 prot_P11766 [extracellular] + pmet_HMR_1098 [cytosol] -> 15-oxo-lipoxin A4 [cytosol] + H+ [cytosol] + NADPH [cytosol]
   Genes: ADH5

846. (No13)
   1.1067e-06 prot_O60218 [extracellular] + pmet_HMR_1098 [cytosol] -> 15-oxo-lipoxin A4 [cytosol] + H+ [cytosol] + NADPH [cytosol]
   Genes: AKR1B10

847. (No14)
   4.7893e-05 prot_Q8NBQ5 [extracellular] + pmet_HMR_1098 [cytosol] -> 15-oxo-lipoxin A4 [cytosol] + H+ [cytosol] + NADPH [cytosol]
   Genes: HSD17B11

848. (No15)
   1.1067e-06 prot_P17516 [extracellular] + pmet_HMR_1098 [cytosol] -> 15-oxo-lipoxin A4 [cytosol] + H+ [cytosol] + NADPH [cytosol]
   Genes: AKR1C4

849. (No16)
   4.7893e-05 prot_Q92506 [extracellular] + pmet_HMR_1098 [cytosol] -> 15-oxo-lipoxin A4 [cytosol] + H+ [cytosol] + NADPH [cytosol]
   Genes: HSD17B8

850. (No17)
   4.7893e-05 prot_C9JRZ8 [extracellular] + pmet_HMR_1098 [cytosol] -> 15-oxo-lipoxin A4 [cytosol] + H+ [cytosol] + NADPH [cytosol]
   Genes: AKR1B15

851. (No18)
   1.1067e-06 prot_Q9HBH5 [extracellular] + pmet_HMR_1098 [cytosol] -> 15-oxo-lipoxin A4 [cytosol] + H+ [cytosol] + NADPH [cytosol]
   Genes: RDH14

852. (arm)
   12-oxo-10,11-dihydro-20-COOH-LTB4 + NADP+ -> pmet_HMR_1116  (cytosol)
   Genes: DHRS4 or CBR1

853. (No1)
   1.1431e-06 prot_Q9BTZ2 [extracellular] + pmet_HMR_1116 [cytosol] -> 12-oxo-20-carboxy-LTB4 [cytosol] + H+ [cytosol] + NADPH [cytosol]
   Genes: DHRS4

854. (reversible) (arm)
   12-oxo-20-carboxy-LTB4 + H+ + NADPH -> pmet_HMR_1116_REV  (cytosol)
   Genes: DHRS4 or CBR1

855. (reversible) (No1)
   1.5518e-06 prot_Q9BTZ2 [extracellular] + pmet_HMR_1116_REV [cytosol] -> 12-oxo-10,11-dihydro-20-COOH-LTB4 [cytosol] + NADP+ [cytosol]
   Genes: DHRS4

856. (reversible) (No2)
   1.5518e-06 prot_P16152 [extracellular] + pmet_HMR_1116_REV [cytosol] -> 12-oxo-10,11-dihydro-20-COOH-LTB4 [cytosol] + NADP+ [cytosol]
   Genes: CBR1

857. (No2)
   1.1431e-06 prot_P16152 [extracellular] + pmet_HMR_1116 [cytosol] -> 12-oxo-20-carboxy-LTB4 [cytosol] + H+ [cytosol] + NADPH [cytosol]
   Genes: CBR1

858. (arm)
   12-oxo-10,11-dihydro-20-COOH-LTB4 + NADP+ -> pmet_HMR_1117  (endoplasmic reticulum)
   Genes: DHRS4 or CBR1

859. (No1)
   1.1431e-06 prot_Q9BTZ2 [extracellular] + pmet_HMR_1117 [endoplasmic reticulum] -> 12-oxo-20-carboxy-LTB4 [endoplasmic reticulum] + H+ [endoplasmic reticulum] + NADPH [endoplasmic reticulum]
   Genes: DHRS4

860. (reversible) (arm)
   12-oxo-20-carboxy-LTB4 + H+ + NADPH -> pmet_HMR_1117_REV  (endoplasmic reticulum)
   Genes: DHRS4 or CBR1

861. (reversible) (No1)
   1.5518e-06 prot_Q9BTZ2 [extracellular] + pmet_HMR_1117_REV [endoplasmic reticulum] -> 12-oxo-10,11-dihydro-20-COOH-LTB4 [endoplasmic reticulum] + NADP+ [endoplasmic reticulum]
   Genes: DHRS4

862. (reversible) (No2)
   1.5518e-06 prot_P16152 [extracellular] + pmet_HMR_1117_REV [endoplasmic reticulum] -> 12-oxo-10,11-dihydro-20-COOH-LTB4 [endoplasmic reticulum] + NADP+ [endoplasmic reticulum]
   Genes: CBR1

863. (No2)
   1.1431e-06 prot_P16152 [extracellular] + pmet_HMR_1117 [endoplasmic reticulum] -> 12-oxo-20-carboxy-LTB4 [endoplasmic reticulum] + H+ [endoplasmic reticulum] + NADPH [endoplasmic reticulum]
   Genes: CBR1

864. (arm)
   5-oxo-6-trans-LTB4 + H+ + NADPH -> pmet_HMR_1146  (cytosol)
   Genes: DHRS4 or CBR1

865. (No1)
   1.5518e-06 prot_Q9BTZ2 [extracellular] + pmet_HMR_1146 [cytosol] -> 6-trans-LTB4 [cytosol] + NADP+ [cytosol]
   Genes: DHRS4

866. (reversible) (arm)
   6-trans-LTB4 + NADP+ -> pmet_HMR_1146_REV  (cytosol)
   Genes: DHRS4 or CBR1

867. (reversible) (No1)
   1.1431e-06 prot_Q9BTZ2 [extracellular] + pmet_HMR_1146_REV [cytosol] -> 5-oxo-6-trans-LTB4 [cytosol] + H+ [cytosol] + NADPH [cytosol]
   Genes: DHRS4

868. (arm)
   5-oxo-6-trans-LTB4 + H+ + NADPH -> pmet_HMR_1149  (cytosol)
   Genes: CYP2D6 or CYP3A5 or CYP19A1 or CYP1A1 or CYP3A7 or CYP2S1 or CYP4F11 or CYP4F12

869. (No1)
   2.1786e-05 prot_P10635 [extracellular] + pmet_HMR_1149 [cytosol] -> 6,7-dihydro-5-oxo-LTB4 [cytosol] + NADP+ [cytosol]
   Genes: CYP2D6

870. (arm)
   6,7-dihydro-5-oxo-LTB4 + H+ + NADPH -> pmet_HMR_1153  (cytosol)
   Genes: CYP2D6 or CYP3A5 or CYP19A1 or CYP1A1 or CYP3A7 or CYP2S1 or CYP4F11 or CYP4F12

871. (No1)
   2.1786e-05 prot_P10635 [extracellular] + pmet_HMR_1153 [cytosol] -> 6,7-dihydro-LTB4 [cytosol] + NADP+ [cytosol]
   Genes: CYP2D6

872. (reversible) (arm)
   6,7-dihydro-LTB4 + NADP+ -> pmet_HMR_1153_REV  (cytosol)
   Genes: CYP2D6 or CYP3A5 or CYP19A1 or CYP1A1 or CYP3A7 or CYP2S1 or CYP4F11 or CYP4F12

873. (reversible) (No1)
   2.2694e-06 prot_P10635 [extracellular] + pmet_HMR_1153_REV [cytosol] -> 6,7-dihydro-5-oxo-LTB4 [cytosol] + H+ [cytosol] + NADPH [cytosol]
   Genes: CYP2D6

874. (reversible) (arm)
   6,7-dihydro-5-oxo-LTB4 + NADP+ -> pmet_HMR_1149_REV  (cytosol)
   Genes: CYP2D6 or CYP3A5 or CYP19A1 or CYP1A1 or CYP3A7 or CYP2S1 or CYP4F11 or CYP4F12

875. (reversible) (No1)
   2.2694e-06 prot_P10635 [extracellular] + pmet_HMR_1149_REV [cytosol] -> 5-oxo-6-trans-LTB4 [cytosol] + H+ [cytosol] + NADPH [cytosol]
   Genes: CYP2D6

876. (reversible) (No2)
   2.2694e-06 prot_P20815 [extracellular] + pmet_HMR_1149_REV [cytosol] -> 5-oxo-6-trans-LTB4 [cytosol] + H+ [cytosol] + NADPH [cytosol]
   Genes: CYP3A5

877. (reversible) (No3)
   5.3163e-06 prot_P11511 [extracellular] + pmet_HMR_1149_REV [cytosol] -> 5-oxo-6-trans-LTB4 [cytosol] + H+ [cytosol] + NADPH [cytosol]
   Genes: CYP19A1

878. (reversible) (No4)
   2.2694e-06 prot_P04798 [extracellular] + pmet_HMR_1149_REV [cytosol] -> 5-oxo-6-trans-LTB4 [cytosol] + H+ [cytosol] + NADPH [cytosol]
   Genes: CYP1A1

879. (reversible) (No5)
   2.2694e-06 prot_P24462 [extracellular] + pmet_HMR_1149_REV [cytosol] -> 5-oxo-6-trans-LTB4 [cytosol] + H+ [cytosol] + NADPH [cytosol]
   Genes: CYP3A7

880. (reversible) (No6)
   2.2694e-06 prot_Q96SQ9 [extracellular] + pmet_HMR_1149_REV [cytosol] -> 5-oxo-6-trans-LTB4 [cytosol] + H+ [cytosol] + NADPH [cytosol]
   Genes: CYP2S1

881. (reversible) (No7)
   6.5669e-06 prot_Q9HBI6 [extracellular] + pmet_HMR_1149_REV [cytosol] -> 5-oxo-6-trans-LTB4 [cytosol] + H+ [cytosol] + NADPH [cytosol]
   Genes: CYP4F11

882. (reversible) (No8)
   2.2694e-06 prot_Q9HCS2 [extracellular] + pmet_HMR_1149_REV [cytosol] -> 5-oxo-6-trans-LTB4 [cytosol] + H+ [cytosol] + NADPH [cytosol]
   Genes: CYP4F12

883. (reversible) (arm)
   6,7-dihydro-5-oxo-LTB4 + ATP + CoA -> pmet_HMR_1157_REV  (cytosol)
   Genes: ACSL4 or ACSL3 or SLC27A2 or ACSL1 or ACSL6 or ACSL5

884. (reversible) (No1)
   0.0095785 prot_O60488 [extracellular] + pmet_HMR_1157_REV [cytosol] -> 5-oxo-12(R)-hydroxy-eicosa-(8E,10E,14Z)-trienoyl-CoA [cytosol] + AMP [cytosol] + PPi [cytosol]
   Genes: ACSL4

885. (arm)
   5-oxo-12(R)-hydroxy-eicosa-(8E,10E,14Z)-trienoyl-CoA + AMP + PPi -> pmet_HMR_1157  (cytosol)
   Genes: ACSL4 or ACSL3 or SLC27A2 or ACSL1 or ACSL6 or ACSL5

886. (No1)
   0.00023148 prot_O60488 [extracellular] + pmet_HMR_1157 [cytosol] -> 6,7-dihydro-5-oxo-LTB4 [cytosol] + ATP [cytosol] + CoA [cytosol]
   Genes: ACSL4

887. (No2)
   0.00023148 prot_O95573 [extracellular] + pmet_HMR_1157 [cytosol] -> 6,7-dihydro-5-oxo-LTB4 [cytosol] + ATP [cytosol] + CoA [cytosol]
   Genes: ACSL3

888. (No3)
   0.00023148 prot_O14975 [extracellular] + pmet_HMR_1157 [cytosol] -> 6,7-dihydro-5-oxo-LTB4 [cytosol] + ATP [cytosol] + CoA [cytosol]
   Genes: SLC27A2

889. (No4)
   0.00023148 prot_P33121 [extracellular] + pmet_HMR_1157 [cytosol] -> 6,7-dihydro-5-oxo-LTB4 [cytosol] + ATP [cytosol] + CoA [cytosol]
   Genes: ACSL1

890. (No5)
   0.00023148 prot_Q9UKU0 [extracellular] + pmet_HMR_1157 [cytosol] -> 6,7-dihydro-5-oxo-LTB4 [cytosol] + ATP [cytosol] + CoA [cytosol]
   Genes: ACSL6

891. (No6)
   0.00023148 prot_Q9ULC5 [extracellular] + pmet_HMR_1157 [cytosol] -> 6,7-dihydro-5-oxo-LTB4 [cytosol] + ATP [cytosol] + CoA [cytosol]
   Genes: ACSL5

892. (reversible) (No2)
   0.0095785 prot_O95573 [extracellular] + pmet_HMR_1157_REV [cytosol] -> 5-oxo-12(R)-hydroxy-eicosa-(8E,10E,14Z)-trienoyl-CoA [cytosol] + AMP [cytosol] + PPi [cytosol]
   Genes: ACSL3

893. (reversible) (No3)
   0.0095785 prot_O14975 [extracellular] + pmet_HMR_1157_REV [cytosol] -> 5-oxo-12(R)-hydroxy-eicosa-(8E,10E,14Z)-trienoyl-CoA [cytosol] + AMP [cytosol] + PPi [cytosol]
   Genes: SLC27A2

894. (reversible) (No4)
   0.0095785 prot_P33121 [extracellular] + pmet_HMR_1157_REV [cytosol] -> 5-oxo-12(R)-hydroxy-eicosa-(8E,10E,14Z)-trienoyl-CoA [cytosol] + AMP [cytosol] + PPi [cytosol]
   Genes: ACSL1

895. (reversible) (No5)
   0.0095785 prot_Q9UKU0 [extracellular] + pmet_HMR_1157_REV [cytosol] -> 5-oxo-12(R)-hydroxy-eicosa-(8E,10E,14Z)-trienoyl-CoA [cytosol] + AMP [cytosol] + PPi [cytosol]
   Genes: ACSL6

896. (reversible) (No6)
   0.0095785 prot_Q9ULC5 [extracellular] + pmet_HMR_1157_REV [cytosol] -> 5-oxo-12(R)-hydroxy-eicosa-(8E,10E,14Z)-trienoyl-CoA [cytosol] + AMP [cytosol] + PPi [cytosol]
   Genes: ACSL5

897. (reversible) (No2)
   2.2694e-06 prot_P20815 [extracellular] + pmet_HMR_1153_REV [cytosol] -> 6,7-dihydro-5-oxo-LTB4 [cytosol] + H+ [cytosol] + NADPH [cytosol]
   Genes: CYP3A5

898. (reversible) (No3)
   5.3163e-06 prot_P11511 [extracellular] + pmet_HMR_1153_REV [cytosol] -> 6,7-dihydro-5-oxo-LTB4 [cytosol] + H+ [cytosol] + NADPH [cytosol]
   Genes: CYP19A1

899. (reversible) (No4)
   2.2694e-06 prot_P04798 [extracellular] + pmet_HMR_1153_REV [cytosol] -> 6,7-dihydro-5-oxo-LTB4 [cytosol] + H+ [cytosol] + NADPH [cytosol]
   Genes: CYP1A1

Subsystem: Leukotriene metabolism